Organism: Solanum tuberosum
Source: MapMan bin assignment (Mercator4 v7, UniTato)

Genes assigned to this bin (8):
PGSC0003DMG400009741, Soltu.DM.02G026250, Soltu.DM.04G013960, Soltu.DM.05G003920, Soltu.DM.05G003940, Soltu.DM.05G003950, Sotub04g017280, Sotub04g017300

MapMan bin: Lipid metabolism > glycerolipid metabolism > phosphatidate homeostasis > phosphatidate phosphatase activities > phosphatidate phosphatase *(LPP-alpha)
Identifier: 5.2.1.5.1
Parent bin: Lipid metabolism > glycerolipid metabolism > phosphatidate homeostasis > phosphatidate phosphatase activities
